Quinolate metabolism in Callorhinchus milii

Class: Secondary metabolite metabolism. Proteins placed by automatic annotation (unreviewed entries).

Member: aminocarboxymuconate-semialdehyde decarboxylase (EC 4.1.1.45). Genes: K4G5X7, acmsd (A0A4W3HQQ8)
  (2Z,4Z)-2-amino-3-carboxymuconate 6-semialdehyde + H(+) = 2-aminomuconate 6-semialdehyde + CO2 [RHEA:16557]
Other members. Genes: acmsd (A0A4W3HMP0)
